MapMan bin: Amino acid metabolism > degradation > branched-chain amino acid > valine > methylmalonate-semialdehyde dehydrogenase
Species: Actinidia chinensis
Database: MapMan bin assignment (PLAZA 5.0)
Identifier: 4.2.7.6.2
Parent bin: Amino acid metabolism > degradation > branched-chain amino acid > valine

Genes assigned to this bin (1):
- Actinidia02403
